Pathway: Monobactam biosynthesis - Microbacterium aurantiacum
KEGG pathway mcw00261
Organism: Microbacterium aurantiacum (Prokaryotes > Bacteria > Actinomycetota > Microbacterium)
The steps and any description are KEGG's general ones. This genome's genes are matched to them by orthology.
Only part of this genome's gene assignments is listed here.
Class: Metabolism > Biosynthesis of other secondary metabolites

Reactions
- Pyruvate + L-Aspartate 4-semialdehyde => (2S,4S)-4-Hydroxy-2,3,4,5-tetrahydrodipicolinate. L-Aspartate 4-semialdehyde + Pyruvate <=> (2S,4S)-4-Hydroxy-2,3,4,5-tetrahydrodipicolinate + H2O (R10147, EC 4.3.3.7). Catalysed by 4-hydroxy-tetrahydrodipicolinate synthase: A8L33_05480, A8L33_08485.
- (2S,4S)-4-Hydroxy-2,3,4,5-tetrahydrodipicolinate => 2,3,4,5-Tetrahydrodipicolinate. 2,3,4,5-Tetrahydrodipicolinate + NAD+ + H2O <=> (2S,4S)-4-Hydroxy-2,3,4,5-tetrahydrodipicolinate + NADH + H+ (R04198, EC 1.17.1.8). Catalysed by 4-hydroxy-tetrahydrodipicolinate reductase: A8L33_08410.
- (2S,4S)-4-Hydroxy-2,3,4,5-tetrahydrodipicolinate => 2,3,4,5-Tetrahydrodipicolinate. 2,3,4,5-Tetrahydrodipicolinate + NADP+ + H2O <=> (2S,4S)-4-Hydroxy-2,3,4,5-tetrahydrodipicolinate + NADPH + H+ (R04199, EC 1.17.1.8). Catalysed by 4-hydroxy-tetrahydrodipicolinate reductase: A8L33_08410.

Other genes on the map
- A8L33_13855: aspartate-semialdehyde dehydrogenase [K00133; EC 1.2.1.11]
